A KEGG organism pathway
Organism: Stenotrophomonas sp. KCTC 12332 (Prokaryotes > Bacteria > other Gammaproteobacteria > Stenotrophomonas)
The steps and any description are KEGG's general ones. This genome's genes are matched to them by orthology.

Reactions:
Homogentisate => 4-Maleylacetoacetate. Homogentisate + Oxygen <=> 4-Maleylacetoacetate (R02519, EC 1.13.11.5). Catalysed by homogentisate 1,2-dioxygenase: AXG53_15855.
4-Maleylacetoacetate <=> 4-Fumarylacetoacetate (R03181, EC 5.2.1.2). Catalysed by maleylacetoacetate isomerase: AXG53_14985.
4-Fumarylacetoacetate => Fumarate + Acetoacetate. Acetoacetate + Fumarate <=> 4-Fumarylacetoacetate + H2O (R01364, EC 3.7.1.2). Catalysed by fumarylacetoacetate (FAA) hydrolase: AXG53_14990.

This pathway is Styrene degradation - Stenotrophomonas sp. KCTC 12332.
KEGG pathway stek00643
Class: Metabolism > Xenobiotics biodegradation and metabolism
